BnaCnng16520D targets
Brassica napus, PlantRegMap

Method: promoter motif matches that lie in conserved elements or pass the FunTFBS conservation filter

Targets with a functional binding site (FunTFBS) (140):
BNAC06G02980D, BnaA06g34590D, BnaA09g33760D, BnaA03g33970D, BnaC09g52590D, BnaC03g71900D, BnaC08g44860D, BnaA01g25890D, BnaC08g50130D, BnaA05g09070D, BnaC02g12490D, BnaA01g37100D, BnaC07g20220D, BnaA07g17310D, BnaA02g23290D, BnaC06g34100D, BnaC08g02590D, BnaCnng76270D, BnaC04g28060D, BnaA05g21470D, BnaC02g23360D, BnaC06g21480D, BnaA09g19520D, BNAC01G33080D, BNAA03G18410D,
BnaA10g14320D, BnaC05g34420D, BnaC01g01410D, BnaA09g03660D, BnaA05g06530D, BnaA08g02360D, BnaC06g28700D, BNAC09G01350D, BnaC07g27980D, BnaC05g15250D, BnaC01g16980D, BnaA08g23900D, BNAC02G16480D, BnaC08g30370D, BnaA03g54630D, BnaC06g22540D, BnaCnng69090D, BnaA09g18590D, BnaCnng37900D, BnaA10g11760D, BnaA06g23200D, BnaA09g45700D, BnaC02g21540D, BnaC02g46500D, BnaC03g67550D,
BnaA07g24530D, BnaA02g31470D, BnaC02g48480D, BnaA09g45710D, BnaC05g22290D, BnaA05g22280D, BNAC03G49100D, BnaC09g52600D, BnaC03g63010D, BnaC04g07200D, BnaA07g30640D, BnaC08g24510D, BnaA05g00660D, BnaA05g22270D, BnaC04g25370D, BnaA01g26780D, BNAA08G12440D, BnaAnng12740D, BnaA08g03430D, BnaC06g15760D, BnaC07g23130D, BNAA03G51540D, BnaCnng61140D, BnaC07g06400D, BnaA03g34640D,
BnaA09g47230D, BnaC02g36290D, BnaA03g02550D, BnaA01g26770D, BnaC04g16690D, BnaA06g37650D, BnaC03g49060D, BnaA06g34600D, BnaC09g20830D, BnaA07g31940D, BnaCnng19880D, BNAA02G05360D, BnaC04g17040D, BnaC05g45960D, BnaA06g06360D, BnaA07g28910D, BnaC06g39250D, BnaC03g15660D, BnaA03g54050D, BnaA02g18970D, BnaC06g37900D, BnaC08g12860D, BnaA04g14120D, BnaA05g31210D, BnaAnng07090D,
BnaA01g17450D, BnaC06g35950D, BnaC04g07190D, BnaA01g24160D, BnaA08g03440D, BnaA02g28200D, BnaC01g29100D, BnaC01g21720D, BNACNNG28890D, BnaC03g35960D, BnaC01g37010D, BnaC01g34210D, BnaC01g34220D, BnaA08g04610D, BnaC09g20060D, BnaC02g15240D, BnaA08g09020D, BnaA09g19510D, BnaA10g06530D, BnaC05g08700D, BNAA07G21830D, BnaAnng29650D, BnaC09g01340D, BnaA04g24330D, BnaC03g45960D,
BnaA05g06520D, BnaA07g21680D, BnaC07g03260D, BnaC06g17680D, BnaA09g20320D, BnaC06g31970D, BnaC07g01880D, BnaC08g03560D, BnaA03g21090D, BNACNNG28080D, BnaC08g03600D, BnaA03g25540D, BnaC02g28720D, BnaA08g03320D, BnaA04g07250D
